(R)-mevalonate biosynthesis in Vidua chalybeata

Class: Metabolic intermediate biosynthesis. Proteins placed by automatic annotation (unreviewed entries).

Sub-pathway: (R)-mevalonate from acetyl-CoA
Step 2 of 3: hydroxymethylglutaryl-CoA synthase (EC 2.3.3.10). Genes: Hmgcs2 (VIDCHA_R03403, A0A851K597)
  acetoacetyl-CoA + acetyl-CoA + H2O = (3S)-3-hydroxy-3-methylglutaryl-CoA + CoA + H(+) [RHEA:10188]
Step 3 of 3: hydroxymethylglutaryl-CoA reductase (NADPH) (EC 1.1.1.34). Genes: Hmgcr (VIDCHA_R01257, A0A851KLD8)
  (R)-mevalonate + 2 NADP(+) + CoA = (3S)-3-hydroxy-3-methylglutaryl-CoA + 2 NADPH + 2 H(+) [RHEA:15989]
